RNA processing > pre-mRNA splicing
Secale cereale, MapMan bin assignment (PLAZA 5.0)

Identifier: 16.2
Parent bin: RNA processing
Child terms with annotated genes: RNA processing > pre-mRNA splicing > U2-type-intron-specific major spliceosome (76); RNA processing > pre-mRNA splicing > U1/U2/U4/U5-associated Sm accessory ribonucleoprotein complex (13); RNA processing > pre-mRNA splicing > U6-associated LSm accessory ribonucleoprotein complex (10); RNA processing > pre-mRNA splicing > U12-type-intron-specific minor spliceosome (17); RNA processing > pre-mRNA splicing > spliceosome-associated non-snRNP MOS4-associated complex (MAC) (29); RNA processing > pre-mRNA splicing > spliceosome-associated non-snRNP factor activities (35); RNA processing > pre-mRNA splicing > spliceosome assembly and disassembly (27); RNA processing > pre-mRNA splicing > intron-lariat-RNA degrading (1)

RNA processing > pre-mRNA splicing > U2-type-intron-specific major spliceosome (76):
- GWHGASIY000895
- GWHGASIY001276
- GWHGASIY001278
- GWHGASIY001369
- GWHGASIY001892
- GWHGASIY001903
- GWHGASIY001994
- GWHGASIY002025
- GWHGASIY002185
- GWHGASIY002329
- GWHGASIY004290
- GWHGASIY004641
- GWHGASIY004761
- GWHGASIY004767
- GWHGASIY004892
- GWHGASIY004894
- GWHGASIY004925
- GWHGASIY006037
- GWHGASIY007400
- GWHGASIY007950
- GWHGASIY008326
- GWHGASIY008628
- GWHGASIY011374
- GWHGASIY011398
- GWHGASIY013684
- GWHGASIY015493
- GWHGASIY015725
- GWHGASIY017173
- GWHGASIY019178
- GWHGASIY019553
- GWHGASIY019683
- GWHGASIY019821
- GWHGASIY021556
- GWHGASIY021906
- GWHGASIY021908
- GWHGASIY022784
- GWHGASIY024006
- GWHGASIY025709
- GWHGASIY025845
- GWHGASIY026000
- GWHGASIY026249
- GWHGASIY026866
- GWHGASIY027989
- GWHGASIY029422
- GWHGASIY029615
- GWHGASIY030998
- GWHGASIY031087
- GWHGASIY031117
- GWHGASIY031418
- GWHGASIY031891
- GWHGASIY032113
- GWHGASIY033053
- GWHGASIY033762
- GWHGASIY033788
- GWHGASIY035113
- GWHGASIY035601
- GWHGASIY035972
- GWHGASIY035973
- GWHGASIY036620
- GWHGASIY036622
- GWHGASIY036801
- GWHGASIY037002
- GWHGASIY037420
- GWHGASIY037423
- GWHGASIY038332
- GWHGASIY038444
- GWHGASIY038459
- GWHGASIY038814
- GWHGASIY039334
- GWHGASIY039565
- GWHGASIY039595
- GWHGASIY040235
- GWHGASIY040238
- GWHGASIY041246
- GWHGASIY041756
- GWHGASIY043631

RNA processing > pre-mRNA splicing > U1/U2/U4/U5-associated Sm accessory ribonucleoprotein complex (13):
GWHGASIY005748, GWHGASIY007369, GWHGASIY008157, GWHGASIY008159, GWHGASIY009277, GWHGASIY030177, GWHGASIY030419, GWHGASIY031451, GWHGASIY031976, GWHGASIY035265, GWHGASIY036240, GWHGASIY039415, GWHGASIY041048

RNA processing > pre-mRNA splicing > U6-associated LSm accessory ribonucleoprotein complex (10):
- GWHGASIY007680
- GWHGASIY008641
- GWHGASIY005669
- GWHGASIY003236
- GWHGASIY003499
- GWHGASIY016805
- GWHGASIY003594
- GWHGASIY014683
- GWHGASIY039342
- GWHGASIY003593

RNA processing > pre-mRNA splicing > U12-type-intron-specific minor spliceosome (17):
GWHGASIY000974, GWHGASIY001982, GWHGASIY006768, GWHGASIY007582, GWHGASIY008569, GWHGASIY011375, GWHGASIY014445, GWHGASIY014639, GWHGASIY023717, GWHGASIY027177, GWHGASIY027186, GWHGASIY027776, GWHGASIY028689, GWHGASIY030894, GWHGASIY030900, GWHGASIY040662, GWHGASIY042181

RNA processing > pre-mRNA splicing > spliceosome-associated non-snRNP MOS4-associated complex (MAC) (29):
GWHGASIY000886, GWHGASIY000947, GWHGASIY002060, GWHGASIY003625, GWHGASIY007028, GWHGASIY007632, GWHGASIY014670, GWHGASIY014725, GWHGASIY016726, GWHGASIY019745, GWHGASIY019937, GWHGASIY019938, GWHGASIY020798, GWHGASIY021024, GWHGASIY022052, GWHGASIY022524, GWHGASIY026964, GWHGASIY026966, GWHGASIY027308, GWHGASIY029184, GWHGASIY029964, GWHGASIY032076, GWHGASIY032960, GWHGASIY035495, GWHGASIY038401,
GWHGASIY040139, GWHGASIY040140, GWHGASIY040162, GWHGASIY040543

RNA processing > pre-mRNA splicing > spliceosome-associated non-snRNP factor activities (35):
- GWHGASIY001415
- GWHGASIY030514
- GWHGASIY039170
- GWHGASIY029710
- GWHGASIY027393
- GWHGASIY019444
- GWHGASIY014895
- GWHGASIY032085
- GWHGASIY010887
- GWHGASIY039075
- GWHGASIY015663
- GWHGASIY033735
- GWHGASIY019788
- GWHGASIY019942
- GWHGASIY032120
- GWHGASIY019539
- GWHGASIY022953
- GWHGASIY001455
- GWHGASIY042035
- GWHGASIY024804
- GWHGASIY000540
- GWHGASIY039479
- GWHGASIY017872
- GWHGASIY018144
- GWHGASIY019809
- GWHGASIY018355
- GWHGASIY043521
- GWHGASIY021893
- GWHGASIY014115
- GWHGASIY007178
- GWHGASIY007176
- GWHGASIY024203
- GWHGASIY006533
- GWHGASIY015212
- GWHGASIY021328

RNA processing > pre-mRNA splicing > spliceosome assembly and disassembly (27):
GWHGASIY023792, GWHGASIY003435, GWHGASIY039393, GWHGASIY043035, GWHGASIY030272, GWHGASIY038909, GWHGASIY009442, GWHGASIY021294, GWHGASIY003242, GWHGASIY037478, GWHGASIY002741, GWHGASIY005319, GWHGASIY015712, GWHGASIY028262, GWHGASIY038130, GWHGASIY036779, GWHGASIY007273, GWHGASIY034193, GWHGASIY020761, GWHGASIY014974, GWHGASIY007063, GWHGASIY013843, GWHGASIY024492, GWHGASIY008020, GWHGASIY034776,
GWHGASIY023672, GWHGASIY012333

RNA processing > pre-mRNA splicing > intron-lariat-RNA degrading (1):
GWHGASIY018471
